Pathway: Taurine and hypotaurine metabolism - Campylobacter showae
KEGG pathway csho00430
Organism: Campylobacter showae (Prokaryotes > Bacteria > Campylobacterota > Campylobacter)
Derived from the reference map by orthology, which does not show that the pathway is active here.
Class: Metabolism > Metabolism of other amino acids

Phosphate acetyltransferase-acetate kinase pathway, acetyl-CoA => acetate (module M00579, complete in this genome)
Step 1: Acetyl-CoA <=> Acetyl phosphate. Acetyl-CoA + Orthophosphate <=> CoA + Acetyl phosphate (R00230, EC 2.3.1.8). Catalysed by phosphate acetyltransferase: pta (CSHOW_0999).
Step 2: Acetyl phosphate <=> Acetate. ATP + Acetate <=> ADP + Acetyl phosphate (R00315, EC 2.7.2.1). Catalysed by acetate kinase: ackA (CSHOW_0998).

Compounds on the reference map, across all species
Pyruvate; Acetyl-CoA; L-Glutamate; 2-Oxoglutarate; Acetate; L-Alanine; Acetaldehyde; Sulfite; L-Cysteine; Acetyl phosphate; Taurine; L-Cysteate; Hypotaurine; Sulfoacetaldehyde; 3-Sulfino-L-alanine; Cysteamine; Taurocyamine; N-Phosphotaurocyamine; Taurocholate; 2-Hydroxyethanesulfonate; 5-L-Glutamyl-taurine; Aminoacetaldehyde; Sulfoacetate; Sulfoacetyl-CoA

Modules complete in this genome
Phosphate acetyltransferase-acetate kinase pathway, acetyl-CoA => acetate (M00579)

Related pathways
Cysteine and methionine metabolism; Cyanoamino acid metabolism; Glutathione metabolism; Pyruvate metabolism; Sulfur metabolism
